L-lysine biosynthesis via AAA pathway in Thalassococcus profundi

Class: Amino-acid biosynthesis. Proteins placed by automatic annotation (unreviewed entries).

Sub-pathway: L-lysine from L-alpha-aminoadipate (fungal route)
Step 3 of 3: saccharopine dehydrogenase (NAD(+), L-lysine-forming) (EC 1.5.1.7). Genes: DU478_02840 (A0A369TXC7)
  L-saccharopine + NAD(+) + H2O = L-lysine + 2-oxoglutarate + NADH + H(+) [RHEA:12440]
